(R)-pantothenate biosynthesis in Nitratireductor mangrovi

Class: Cofactor biosynthesis. Proteins placed by automatic annotation (unreviewed entries).

Sub-pathway: (R)-pantoate from 3-methyl-2-oxobutanoate
Step 2 of 2: 2-dehydropantoate 2-reductase (EC 1.1.1.169). Genes: FQ775_03900 (A0A5B8KVE5), FQ775_12905 (A0A5B8KZL6)
  (R)-pantoate + NADP(+) = 2-dehydropantoate + NADPH + H(+) [RHEA:16233]
